# D-Amino acid metabolism - Pseudoblastomonas marina
KEGG pathway bmaa00470
Organism: Pseudoblastomonas marina (Prokaryotes > Bacteria > Alphaproteobacteria > Pseudoblastomonas)
The steps and any description are KEGG's general ones. This genome's genes are matched to them by orthology.
Class: Metabolism > Metabolism of other amino acids

## Reactions
D-Arginine => 5-Guanidino-2-oxopentanoate. D-Arginine + Acceptor + H2O <=> 5-Guanidino-2-oxopentanoate + Ammonia + Reduced acceptor (R11018, EC 1.4.99.6). Catalysed by D-arginine dehydrogenase: T8S45_08220.
L-Arginine <=> D-Arginine (R00567, EC 5.1.1.10). Catalysed by amino-acid racemase: T8S45_06615.
L-Alanine <=> D-Alanine (R00401, EC 5.1.1.1). Catalysed by alanine racemase: alr (T8S45_04165).
D-Alanine => D-Alanyl-D-alanine. ATP + 2 D-Alanine <=> ADP + Orthophosphate + D-Alanyl-D-alanine (R01150, EC 6.3.2.4). Catalysed by D-alanine-D-alanine ligase: T8S45_07945.
L-Glutamine <=> D-Glutamine (R00579, EC 5.1.1.10). Catalysed by amino-acid racemase: T8S45_06615.
D-Glutamine => D-Glutamate. D-Glutamine + H2O <=> D-Glutamate + Ammonia (R01579, EC 3.5.1.2). Catalysed by glutaminase: T8S45_07850; phosphoribosylformylglycinamidine synthase subunit PurQ / glutaminase: purQ (T8S45_02280).
D-Glutamate => UDP-N-acetylmuramoyl-L-alanyl-D-glutamate. ATP + UDP-N-acetylmuramoyl-L-alanine + D-Glutamate <=> ADP + Orthophosphate + UDP-N-acetylmuramoyl-L-alanyl-D-glutamate (R02783, EC 6.3.2.9). Catalysed by UDP-N-acetylmuramoylalanine--D-glutamate ligase: murD (T8S45_07970).
L-Glutamate <=> D-Glutamate (R00260, EC 5.1.1.3). Catalysed by glutamate racemase: murI (T8S45_05020).
L-Serine <=> D-Serine (R00589, EC 5.1.1.10). Catalysed by amino-acid racemase: T8S45_06615.
L-Ornithine <=> D-Ornithine (R00672, EC 5.1.1.10). Catalysed by amino-acid racemase: T8S45_06615.
L-Cysteine <=> D-Cysteine (R00903, EC 5.1.1.10). Catalysed by amino-acid racemase: T8S45_06615.
LL-2,6-Diaminoheptanedioate <=> meso-2,6-Diaminoheptanedioate (R02735, EC 5.1.1.7). Catalysed by diaminopimelate epimerase: dapF (T8S45_05715).
meso-2,6-Diaminoheptanedioate => L-Lysine. meso-2,6-Diaminoheptanedioate <=> L-Lysine + CO2 (R00451, EC 4.1.1.20). Catalysed by diaminopimelate decarboxylase: lysA (T8S45_00385), T8S45_05440.
L-Lysine <=> D-Lysine (R00460, EC 5.1.1.10). Catalysed by amino-acid racemase: T8S45_06615.
